L-threonine biosynthesis in Nocardioides anomalus

Class: Amino-acid biosynthesis. Proteins placed by automatic annotation (unreviewed entries).

Sub-pathway: L-threonine from L-aspartate
Step 1 of 5: aspartate kinase (EC 2.7.2.4). Genes: G5V58_21110 (A0A6G6WIE6)
  L-aspartate + ATP = 4-phospho-L-aspartate + ADP [RHEA:23776]
Step 2 of 5: aspartate-semialdehyde dehydrogenase (EC 1.2.1.11). Genes: asd (G5V58_21105, A0A6G6WIA3)
  L-aspartate 4-semialdehyde + phosphate + NADP(+) = 4-phospho-L-aspartate + NADPH + H(+) [RHEA:24284]
Step 3 of 5: homoserine dehydrogenase (EC 1.1.1.3). Genes: G5V58_14640 (A0A6G6WES2)
  L-homoserine + NAD(+) = L-aspartate 4-semialdehyde + NADH + H(+) [RHEA:15757]
  L-homoserine + NADP(+) = L-aspartate 4-semialdehyde + NADPH + H(+) [RHEA:15761]
Step 4 of 5: homoserine kinase (EC 2.7.1.39). Genes: thrB (G5V58_14630, A0A6G6WF50)
  L-homoserine + ATP = O-phospho-L-homoserine + ADP + H(+) [RHEA:13985]
Step 5 of 5: threonine synthase (EC 4.2.3.1). Genes: G5V58_14635 (A0A6G6WFL8)
  O-phospho-L-homoserine + H2O = L-threonine + phosphate [RHEA:10840]
